2-deoxy-D-ribose 1-phosphate degradation in Balnearium lithotrophicum

Class: Carbohydrate degradation. Proteins placed by automatic annotation (unreviewed entries).

Sub-pathway: D-glyceraldehyde 3-phosphate and acetaldehyde from 2-deoxy-alpha-D-ribose 1-phosphate
Step 2 of 2: deoxyribose-phosphate aldolase (EC 4.1.2.4). Genes: deoC (SAMN06269117_10644, A0A521BN11)
  2-deoxy-D-ribose 5-phosphate = D-glyceraldehyde 3-phosphate + acetaldehyde [RHEA:12821]
